EMBL GEMs Frankia casuarinae CcI3: Lipids
Organism: Frankia casuarinae CcI3
6 reactions and 6 genes.
The model file names no subsystems; reactions are grouped by the subsystem or pathway that their identifiers have in BiGG, VMH, KEGG or MetaCyc, so a group may be only a fragment of its pathway.

- Acetyl-CoA + Decanoyl CoA ⇌ 3-Oxododecanoyl-CoA + Coenzyme A in the cytosol. Acetyl CoA C acyltransferase  decanoyl CoA (EC 2.3.1.16), encoded by WP_011438805.1.
- Acetyl-CoA + Dodecanoyl CoA n C120CoA ⇌ 3-Oxotetradecanoyl-CoA + Coenzyme A in the cytosol. Acetyl CoA C acyltransferase  dodecanoyl CoA, encoded by WP_011438805.1.
- O2 + 2 2-Methylbutanoyl-CoA → 2 H2O + 2 Trans-2-Methylbut-2-enoyl-CoA in the cytosol. Acyl CoA dehydrogenase  2 methylbutnoyl CoA (EC 1.3.99.2), encoded by WP_011436661.1 or WP_011438469.1.
- Nicotinamide adenine dinucleotide + Decanoyl CoA ⇌ Trans-Dec-2-enoyl-CoA + H+ + Nicotinamide adenine dinucleotide - reduced in the cytosol. Acyl CoA dehydrogenase  decanoyl CoA (EC 1.1.1, 1.3.99.3), encoded by WP_011435988.1 or WP_011436661.1.
- Nicotinamide adenine dinucleotide + Dodecanoyl CoA n C120CoA ⇌ H+ + Nicotinamide adenine dinucleotide - reduced + Trans Dodec 2 enoyl CoA in the cytosol. Acyl CoA dehydrogenase  dodecanoyl CoA, encoded by WP_011435988.1 or WP_011436661.1.
- Acetyl-CoA + 17 H+ + 6 Malonyl-CoA + 12 Nicotinamide adenine dinucleotide phosphate - reduced → 6 CO2 + 7 Coenzyme A + 5 H2O + 12 Nicotinamide adenine dinucleotide phosphate + Tetradecanoate (n-C14:0) in the cytosol. B-ketoacyl synthetase (n-C14:0) (EC 2.3.1.41), encoded by WP_011436510.1 and WP_011437862.1.

Genes: WP_011438805.1, WP_011436661.1, WP_011438469.1, WP_011435988.1, WP_011436510.1, WP_011437862.1